Cyclopropane and cyclopropene fatty acids biosynthesis in Arabidopsis lyrata

Organism: Arabidopsis lyrata. PlantSEED functional roles with their genes and reactions; genes were assigned by protein similarity to curated Arabidopsis enzymes.

Cyclopropane-fatty-acyl-phospholipid synthase (EC 2.1.1.79), plant type
  genes: 898865, 359447, 873885
  S-Adenosyl-L-methionine + Phospholipid-Olefinic-Fatty-Acids <=> S-Adenosyl-homocysteine + H+ + Phospholipid-Cyclopropane-Fatty-Acids
  S-Adenosyl-L-methionine + Oleate <=> S-Adenosyl-homocysteine + H+ + dihydrosterculate

Class: Fatty acids

MetaCyc pathways covered: sterculate biosynthesis; cyclopropane fatty acid (CFA) biosynthesis